A KEGG organism pathway
Organism: Campylobacter hepaticus (Prokaryotes > Bacteria > Campylobacterota > Campylobacter)
Genes are placed on KEGG's reference pathway by orthology. The organism may not use every step.
Only part of this genome's gene assignments is listed here.

Reaction sequence 1:
1) Acetyl-[acyl-carrier protein] + Malonyl-[acyl-carrier protein] => Acetoacetyl-[acp]. Acetyl-[acyl-carrier protein] + Malonyl-[acyl-carrier protein] <=> Acetoacetyl-[acp] + CO2 + Acyl-carrier protein (R04355, EC 2.3.1.179). Catalysed by 3-oxoacyl-[acyl-carrier-protein] synthase II: A2J15_000155.
2) Acetoacetyl-[acp] <=> (3R)-3-Hydroxybutanoyl-[acyl-carrier protein]. (3R)-3-Hydroxybutanoyl-[acyl-carrier protein] + NADP+ <=> Acetoacetyl-[acp] + NADPH + H+ (R04533, EC 1.1.1.100). Catalysed by 3-oxoacyl-[acyl-carrier protein] reductase: fabG (A2J15_000140).
3) (3R)-3-Hydroxybutanoyl-[acyl-carrier protein] <=> But-2-enoyl-[acyl-carrier protein]. (3R)-3-Hydroxybutanoyl-[acyl-carrier protein] <=> But-2-enoyl-[acyl-carrier protein] + H2O (R04428, EC 4.2.1.59). Catalysed by 3-hydroxyacyl-[acyl-carrier-protein] dehydratase: fabZ (A2J15_006945).
4) But-2-enoyl-[acyl-carrier protein] <=> Butyryl-[acp]. Butyryl-[acp] + NAD+ <=> But-2-enoyl-[acyl-carrier protein] + NADH + H+ (R04429, EC 1.3.1.9). Catalysed by enoyl-[acyl-carrier protein] reductase I: fabI (A2J15_004735). Alternatively: Butyryl-[acp] + NADP+ <=> But-2-enoyl-[acyl-carrier protein] + NADPH + H+ (R04430, EC 1.3.1.10). Catalysed by enoyl-[acyl-carrier protein] reductase I: fabI.
5) Butyryl-[acp] + Malonyl-[acyl-carrier protein] => 3-Oxohexanoyl-[acp]. Butyryl-[acp] + Malonyl-[acyl-carrier protein] <=> 3-Oxohexanoyl-[acp] + CO2 + Acyl-carrier protein (R04952, EC 2.3.1.179). Catalysed by 3-oxoacyl-[acyl-carrier-protein] synthase II: A2J15_000155.
6) 3-Oxohexanoyl-[acp] <=> (3R)-3-Hydroxyhexanoyl-[acyl-carrier protein]. (3R)-3-Hydroxyhexanoyl-[acyl-carrier protein] + NADP+ <=> 3-Oxohexanoyl-[acp] + NADPH + H+ (R04953, EC 1.1.1.100). Catalysed by 3-oxoacyl-[acyl-carrier protein] reductase: fabG.
7) (3R)-3-Hydroxyhexanoyl-[acyl-carrier protein] <=> trans-Hex-2-enoyl-[acp]. (3R)-3-Hydroxyhexanoyl-[acyl-carrier protein] <=> trans-Hex-2-enoyl-[acp] + H2O (R04954, EC 4.2.1.59). Catalysed by 3-hydroxyacyl-[acyl-carrier-protein] dehydratase: fabZ.
8) trans-Hex-2-enoyl-[acp] <=> Hexanoyl-[acp]. Hexanoyl-[acp] + NAD+ <=> trans-Hex-2-enoyl-[acp] + NADH + H+ (R04955, EC 1.3.1.9). Catalysed by enoyl-[acyl-carrier protein] reductase I: fabI. Alternatively: Hexanoyl-[acp] + NADP+ <=> trans-Hex-2-enoyl-[acp] + NADPH + H+ (R04956, EC 1.3.1.10). Catalysed by enoyl-[acyl-carrier protein] reductase I: fabI.
9) Hexanoyl-[acp] + Malonyl-[acyl-carrier protein] => 3-Oxooctanoyl-[acp]. Hexanoyl-[acp] + Malonyl-[acyl-carrier protein] <=> 3-Oxooctanoyl-[acp] + CO2 + Acyl-carrier protein (R04957, EC 2.3.1.179). Catalysed by 3-oxoacyl-[acyl-carrier-protein] synthase II: A2J15_000155.
10) 3-Oxooctanoyl-[acp] <=> (3R)-3-Hydroxyoctanoyl-[acyl-carrier protein]. (3R)-3-Hydroxyoctanoyl-[acyl-carrier protein] + NADP+ <=> 3-Oxooctanoyl-[acp] + NADPH + H+ (R04536, EC 1.1.1.100). Catalysed by 3-oxoacyl-[acyl-carrier protein] reductase: fabG.
11) (3R)-3-Hydroxyoctanoyl-[acyl-carrier protein] <=> trans-Oct-2-enoyl-[acp]. (3R)-3-Hydroxyoctanoyl-[acyl-carrier protein] <=> trans-Oct-2-enoyl-[acp] + H2O (R04537, EC 4.2.1.59). Catalysed by 3-hydroxyacyl-[acyl-carrier-protein] dehydratase: fabZ.
12) trans-Oct-2-enoyl-[acp] <=> Octanoyl-[acp]. Octanoyl-[acp] + NAD+ <=> trans-Oct-2-enoyl-[acp] + NADH + H+ (R04958, EC 1.3.1.9). Catalysed by enoyl-[acyl-carrier protein] reductase I: fabI. Alternatively: Octanoyl-[acp] + NADP+ <=> trans-Oct-2-enoyl-[acp] + NADPH + H+ (R04959, EC 1.3.1.10). Catalysed by enoyl-[acyl-carrier protein] reductase I: fabI.
13) Octanoyl-[acp] + Malonyl-[acyl-carrier protein] => 3-Oxodecanoyl-[acp]. Octanoyl-[acp] + Malonyl-[acyl-carrier protein] <=> 3-Oxodecanoyl-[acp] + CO2 + Acyl-carrier protein (R04960, EC 2.3.1.179). Catalysed by 3-oxoacyl-[acyl-carrier-protein] synthase II: A2J15_000155.
14) 3-Oxodecanoyl-[acp] <=> (3R)-3-Hydroxydecanoyl-[acyl-carrier protein]. (3R)-3-Hydroxydecanoyl-[acyl-carrier protein] + NADP+ <=> 3-Oxodecanoyl-[acp] + NADPH (R04534, EC 1.1.1.100). Catalysed by 3-oxoacyl-[acyl-carrier protein] reductase: fabG.
15) (3R)-3-Hydroxydecanoyl-[acyl-carrier protein] <=> trans-Dec-2-enoyl-[acp]. (3R)-3-Hydroxydecanoyl-[acyl-carrier protein] <=> trans-Dec-2-enoyl-[acp] + H2O (R04535, EC 4.2.1.59). Catalysed by 3-hydroxyacyl-[acyl-carrier-protein] dehydratase: fabZ.
16) trans-Dec-2-enoyl-[acp] <=> Decanoyl-[acp]. Decanoyl-[acp] + NAD+ <=> trans-Dec-2-enoyl-[acp] + NADH + H+ (R04961, EC 1.3.1.9). Catalysed by enoyl-[acyl-carrier protein] reductase I: fabI. Alternatively: Decanoyl-[acp] + NADP+ <=> trans-Dec-2-enoyl-[acp] + NADPH + H+ (R04962, EC 1.3.1.10). Catalysed by enoyl-[acyl-carrier protein] reductase I: fabI.
17) Decanoyl-[acp] + Malonyl-[acyl-carrier protein] => 3-Oxododecanoyl-[acp]. Decanoyl-[acp] + Malonyl-[acyl-carrier protein] <=> 3-Oxododecanoyl-[acp] + CO2 + Acyl-carrier protein (R04963, EC 2.3.1.179). Catalysed by 3-oxoacyl-[acyl-carrier-protein] synthase II: A2J15_000155.
18) 3-Oxododecanoyl-[acp] <=> (3R)-3-Hydroxydodecanoyl-[acyl-carrier protein]. (3R)-3-Hydroxydodecanoyl-[acyl-carrier protein] + NADP+ <=> 3-Oxododecanoyl-[acp] + NADPH + H+ (R04964, EC 1.1.1.100). Catalysed by 3-oxoacyl-[acyl-carrier protein] reductase: fabG.
19) (3R)-3-Hydroxydodecanoyl-[acyl-carrier protein] <=> trans-Dodec-2-enoyl-[acp]. (3R)-3-Hydroxydodecanoyl-[acyl-carrier protein] <=> trans-Dodec-2-enoyl-[acp] + H2O (R04965, EC 4.2.1.59). Catalysed by 3-hydroxyacyl-[acyl-carrier-protein] dehydratase: fabZ.
20) trans-Dodec-2-enoyl-[acp] <=> Dodecanoyl-[acyl-carrier protein]. Dodecanoyl-[acyl-carrier protein] + NAD+ <=> trans-Dodec-2-enoyl-[acp] + NADH + H+ (R04724, EC 1.3.1.9). Catalysed by enoyl-[acyl-carrier protein] reductase I: fabI. Alternatively: Dodecanoyl-[acyl-carrier protein] + NADP+ <=> trans-Dodec-2-enoyl-[acp] + NADPH + H+ (R04725, EC 1.3.1.10). Catalysed by enoyl-[acyl-carrier protein] reductase I: fabI.
21) Dodecanoyl-[acyl-carrier protein] + Malonyl-[acyl-carrier protein] => 3-Oxotetradecanoyl-[acp]. Dodecanoyl-[acyl-carrier protein] + Malonyl-[acyl-carrier protein] <=> 3-Oxotetradecanoyl-[acp] + CO2 + Acyl-carrier protein (R04726, EC 2.3.1.179). Catalysed by 3-oxoacyl-[acyl-carrier-protein] synthase II: A2J15_000155.
22) 3-Oxotetradecanoyl-[acp] <=> (3R)-3-Hydroxytetradecanoyl-[acyl-carrier protein]. (3R)-3-Hydroxytetradecanoyl-[acyl-carrier protein] + NADP+ <=> 3-Oxotetradecanoyl-[acp] + NADPH + H+ (R04566, EC 1.1.1.100). Catalysed by 3-oxoacyl-[acyl-carrier protein] reductase: fabG.
23) (3R)-3-Hydroxytetradecanoyl-[acyl-carrier protein] <=> trans-Tetradec-2-enoyl-[acp]. (3R)-3-Hydroxytetradecanoyl-[acyl-carrier protein] <=> trans-Tetradec-2-enoyl-[acp] + H2O (R04568, EC 4.2.1.59). Catalysed by 3-hydroxyacyl-[acyl-carrier-protein] dehydratase: fabZ.
24) trans-Tetradec-2-enoyl-[acp] <=> Tetradecanoyl-[acp]. Tetradecanoyl-[acp] + NAD+ <=> trans-Tetradec-2-enoyl-[acp] + NADH + H+ (R04966, EC 1.3.1.9). Catalysed by enoyl-[acyl-carrier protein] reductase I: fabI. Alternatively: Tetradecanoyl-[acp] + NADP+ <=> trans-Tetradec-2-enoyl-[acp] + NADPH + H+ (R04967, EC 1.3.1.10). Catalysed by enoyl-[acyl-carrier protein] reductase I: fabI.
25) Tetradecanoyl-[acp] + Malonyl-[acyl-carrier protein] => 3-Oxohexadecanoyl-[acp]. Tetradecanoyl-[acp] + Malonyl-[acyl-carrier protein] <=> 3-Oxohexadecanoyl-[acp] + CO2 + Acyl-carrier protein (R04968, EC 2.3.1.179). Catalysed by 3-oxoacyl-[acyl-carrier-protein] synthase II: A2J15_000155.
26) 3-Oxohexadecanoyl-[acp] <=> (3R)-3-Hydroxypalmitoyl-[acyl-carrier protein]. (3R)-3-Hydroxypalmitoyl-[acyl-carrier protein] + NADP+ <=> 3-Oxohexadecanoyl-[acp] + NADPH + H+ (R04543, EC 1.1.1.100). Catalysed by 3-oxoacyl-[acyl-carrier protein] reductase: fabG.
27) (3R)-3-Hydroxypalmitoyl-[acyl-carrier protein] <=> trans-Hexadec-2-enoyl-[acp]. (3R)-3-Hydroxypalmitoyl-[acyl-carrier protein] <=> trans-Hexadec-2-enoyl-[acp] + H2O (R04544, EC 4.2.1.59). Catalysed by 3-hydroxyacyl-[acyl-carrier-protein] dehydratase: fabZ.
28) trans-Hexadec-2-enoyl-[acp] <=> Hexadecanoyl-[acp]. Hexadecanoyl-[acp] + NAD+ <=> trans-Hexadec-2-enoyl-[acp] + NADH + H+ (R04969, EC 1.3.1.9). Catalysed by enoyl-[acyl-carrier protein] reductase I: fabI. Alternatively: Hexadecanoyl-[acp] + NADP+ <=> trans-Hexadec-2-enoyl-[acp] + NADPH + H+ (R04970, EC 1.3.1.10). Catalysed by enoyl-[acyl-carrier protein] reductase I: fabI.

Further reactions:
* Acetyl-CoA <=> Malonyl-CoA. ATP + Acetyl-CoA + HCO3- <=> ADP + Orthophosphate + Malonyl-CoA (R00742, EC 6.4.1.2). Catalysed by acetyl-CoA carboxylase biotin carboxyl carrier protein: accB (A2J15_000565), A2J15_005585.
* Malonyl-CoA => Malonyl-[acyl-carrier protein]. Malonyl-CoA + Acyl-carrier protein <=> CoA + Malonyl-[acyl-carrier protein] (R01626, EC 2.3.1.39). Catalysed by [acyl-carrier-protein] S-malonyltransferase: fabD (A2J15_005485).
* Acyl-[acyl-carrier protein] + Malonyl-[acyl-carrier protein] => 3-Oxoacyl-[acyl-carrier protein]. Acyl-[acyl-carrier protein] + Malonyl-[acyl-carrier protein] <=> 3-Oxoacyl-[acyl-carrier protein] + CO2 + Acyl-carrier protein (R02768, EC 2.3.1.179). Catalysed by 3-oxoacyl-[acyl-carrier-protein] synthase II: A2J15_000155.
* 3-Oxoacyl-[acyl-carrier protein] <=> (3R)-3-Hydroxyacyl-[acyl-carrier protein]. (3R)-3-Hydroxyacyl-[acyl-carrier protein] + NADP+ <=> 3-Oxoacyl-[acyl-carrier protein] + NADPH + H+ (R02767, EC 1.1.1.100). Catalysed by 3-oxoacyl-[acyl-carrier protein] reductase: fabG.
* (3R)-3-Hydroxyacyl-[acyl-carrier protein] <=> trans-2,3-Dehydroacyl-[acyl-carrier protein]. (3R)-3-Hydroxyacyl-[acyl-carrier protein] <=> trans-2,3-Dehydroacyl-[acyl-carrier protein] + H2O (R10208, EC 4.2.1.59). Catalysed by 3-hydroxyacyl-[acyl-carrier-protein] dehydratase: fabZ.
* trans-2,3-Dehydroacyl-[acyl-carrier protein] <=> Acyl-[acyl-carrier protein]. Acyl-[acyl-carrier protein] + NAD+ <=> trans-2,3-Dehydroacyl-[acyl-carrier protein] + NADH + H+ (R01403, EC 1.3.1.9). Catalysed by enoyl-[acyl-carrier protein] reductase I: fabI.
* trans-2,3-Dehydroacyl-[acyl-carrier protein] <=> Acyl-[acyl-carrier protein]. Acyl-[acyl-carrier protein] + NADP+ <=> trans-2,3-Dehydroacyl-[acyl-carrier protein] + NADPH + H+ (R01404, EC 1.3.1.10). Catalysed by enoyl-[acyl-carrier protein] reductase I: fabI.
* Hexadecanoyl-[acp] + Malonyl-[acyl-carrier protein] => 3-Oxostearoyl-[acp]. Hexadecanoyl-[acp] + Malonyl-[acyl-carrier protein] <=> 3-Oxostearoyl-[acp] + Acyl-carrier protein + CO2 (R07762, EC 2.3.1.179). Catalysed by 3-oxoacyl-[acyl-carrier-protein] synthase II: A2J15_000155.
* 3-Oxostearoyl-[acp] <=> (3R)-3-Hydroxyoctadecanoyl-[acyl-carrier protein]. 3-Oxostearoyl-[acp] + NADPH + H+ <=> (3R)-3-Hydroxyoctadecanoyl-[acyl-carrier protein] + NADP+ (R07763, EC 1.1.1.100). Catalysed by 3-oxoacyl-[acyl-carrier protein] reductase: fabG.
* (3R)-3-Hydroxyoctadecanoyl-[acyl-carrier protein] <=> (2E)-Octadecenoyl-[acp]. (3R)-3-Hydroxyoctadecanoyl-[acyl-carrier protein] <=> (2E)-Octadecenoyl-[acp] + H2O (R07764, EC 2.3.1.-, 4.2.1.-). Catalysed by 3-hydroxyacyl-[acyl-carrier-protein] dehydratase: fabZ.
* (2E)-Octadecenoyl-[acp] <=> Octadecanoyl-[acyl-carrier protein]. (2E)-Octadecenoyl-[acp] + NADH + H+ <=> Octadecanoyl-[acyl-carrier protein] + NAD+ (R07765, EC 1.3.1.9). Catalysed by enoyl-[acyl-carrier protein] reductase I: fabI.

This pathway is Fatty acid biosynthesis - Campylobacter hepaticus.
KEGG pathway chw00061
Class: Metabolism > Lipid metabolism

Modules complete in this genome:
* Fatty acid biosynthesis, elongation (M00083)
